L-arabinose degradation via L-ribulose in Alicyclobacillus tolerans

Class: Carbohydrate degradation. Proteins placed by automatic annotation (unreviewed entries).

Sub-pathway: D-xylulose 5-phosphate from L-arabinose (bacterial route)
Step 1 of 3: L-arabinose isomerase (EC 5.3.1.4). Genes: araA (SAMN05443507_1192, A0A1M6U8H8)
  beta-L-arabinopyranose = L-ribulose [RHEA:14821]
